Organism: Oryza sativa Kitaake
Source: MapMan bin assignment (PLAZA 5.0)

Genes assigned to this bin (1):
- OsKitaake12g104600

MapMan bin: RNA processing > organelle machinery > pre-mRNA splicing > mitochondrial RNA splicing > group-II intron splicing > type-I splicing factor (nMAT1/2)
Identifier: 16.11.4.2.1.2
Parent bin: RNA processing > organelle machinery > pre-mRNA splicing > mitochondrial RNA splicing > group-II intron splicing
